Organism: Streptomyces diacarni. Proteins placed by automatic annotation (unreviewed entries).

Sub-pathway: alpha-ribazole from 5,6-dimethylbenzimidazole
Step 1 of 2: nicotinate-nucleotide--dimethylbenzimidazole phosphoribosyltransferase (EC 2.4.2.21). Genes: DTL70_07580 (A0A367F882), cobT (DTL70_04955, A0A367FBF3)
  5,6-dimethylbenzimidazole + nicotinate beta-D-ribonucleotide = alpha-ribazole 5'-phosphate + nicotinate + H(+) [RHEA:11196]

Pathway: alpha-ribazole biosynthesis (nucleoside biosynthesis) in Streptomyces diacarni.
